# Amino sugar and nucleotide sugar metabolism - Erwinia persicina
KEGG pathway epe00520
Organism: Erwinia persicina (Prokaryotes > Bacteria > Enterobacteria > Erwinia)
Derived from the reference map by orthology, which does not show that the pathway is active here.
Class: Metabolism > Glycan biosynthesis and metabolism

## UDP-MurNAc biosynthesis, Fru-6P => UDP-MurNAc (module M00995, complete in this genome)
(1) D-Fructose 6-phosphate => D-Glucosamine 6-phosphate. L-Glutamine + D-Fructose 6-phosphate <=> L-Glutamate + D-Glucosamine 6-phosphate (R00768, EC 2.6.1.16). Catalysed by glutamine---fructose-6-phosphate transaminase (isomerizing): glmS (CI789_18730).
(2) D-Glucosamine 6-phosphate <=> alpha-D-Glucosamine 1-phosphate. alpha-D-Glucosamine 1-phosphate <=> D-Glucosamine 6-phosphate (R02060, EC 5.4.2.10). Catalysed by phosphoglucosamine mutase: CI789_21145.
(3) alpha-D-Glucosamine 1-phosphate => N-Acetyl-alpha-D-glucosamine 1-phosphate. Acetyl-CoA + alpha-D-Glucosamine 1-phosphate <=> CoA + N-Acetyl-alpha-D-glucosamine 1-phosphate (R05332, EC 2.3.1.157). Catalysed by bifunctional UDP-N-acetylglucosamine pyrophosphorylase / glucosamine-1-phosphate N-acetyltransferase: glmU (CI789_18725).
(4) N-Acetyl-alpha-D-glucosamine 1-phosphate => UDP-N-acetyl-alpha-D-glucosamine. UTP + N-Acetyl-alpha-D-glucosamine 1-phosphate <=> Diphosphate + UDP-N-acetyl-alpha-D-glucosamine (R00416, EC 2.7.7.23). Catalysed by bifunctional UDP-N-acetylglucosamine pyrophosphorylase / glucosamine-1-phosphate N-acetyltransferase: glmU.
(5) UDP-N-acetyl-alpha-D-glucosamine => UDP-N-acetyl-3-(1-carboxyvinyl)-D-glucosamine. Phosphoenolpyruvate + UDP-N-acetyl-alpha-D-glucosamine <=> UDP-N-acetyl-3-(1-carboxyvinyl)-D-glucosamine + Orthophosphate (R00660, EC 2.5.1.7). Catalysed by UDP-N-acetylglucosamine 1-carboxyvinyltransferase: murA (CI789_21045).
(6) UDP-N-acetyl-3-(1-carboxyvinyl)-D-glucosamine => UDP-N-acetylmuramate. UDP-N-acetylmuramate + NAD+ <=> UDP-N-acetyl-3-(1-carboxyvinyl)-D-glucosamine + NADH + H+ (R03191, EC 1.3.1.98). Catalysed by UDP-N-acetylmuramate dehydrogenase: CI789_17415. Alternatively: UDP-N-acetylmuramate + NADP+ <=> UDP-N-acetyl-3-(1-carboxyvinyl)-D-glucosamine + NADPH + H+ (R03192, EC 1.3.1.98). Catalysed by UDP-N-acetylmuramate dehydrogenase: CI789_17415.

## GDP-Man biosynthesis, Fru-6P => GDP-Man (module M01000, complete in this genome)
(1) D-Fructose 6-phosphate <=> D-Mannose 6-phosphate. D-Mannose 6-phosphate <=> D-Fructose 6-phosphate (R00772, EC 5.3.1.8). Catalysed by mannose-6-phosphate isomerase: CI789_08635.
(2) D-Mannose 6-phosphate <=> D-Mannose 1-phosphate (R01818, EC 5.4.2.8). Catalysed by phosphomannomutase: CI789_04130.
(3) D-Mannose 1-phosphate <=> GDP-mannose. GTP + D-Mannose 1-phosphate <=> Diphosphate + GDP-mannose (R00885, EC 2.7.7.13). Catalysed by mannose-1-phosphate guanylyltransferase: CI789_04125.

## UDP-GlcA/GalA biosynthesis, UDP-Glc => UDP-GlcA => UDP-GalA (module M00999, complete in this genome)
(1) UDP-glucose => UDP-glucuronate. UDP-glucose + H2O + 2 NAD+ <=> UDP-glucuronate + 2 NADH + 2 H+ (R00286, EC 1.1.1.22). Catalysed by UDPglucose 6-dehydrogenase: CI789_07155.
(2) UDP-glucuronate <=> UDP-D-galacturonate (R01385, EC 5.1.3.6). Catalysed by UDP-glucuronate 4-epimerase: CI789_07160.

## UDP-Glc biosynthesis, Glc => UDP-Glc (module M00549, partly present)
(1) alpha-D-Glucose => alpha-D-Glucose 6-phosphate. ATP + alpha-D-Glucose <=> ADP + alpha-D-Glucose 6-phosphate (R01786, EC 2.7.1.2). Catalysed by glucokinase: CI789_02125.
(2) alpha-D-Glucose 6-phosphate <=> D-Glucose 1-phosphate. Reaction R00959. No gene is listed for this step.
(3) D-Glucose 1-phosphate <=> UDP-glucose. UTP + D-Glucose 1-phosphate <=> Diphosphate + UDP-glucose (R00289, EC 2.7.7.9). Catalysed by UTP--glucose-1-phosphate uridylyltransferase: CI789_04055, galU (CI789_07150).

## Further reactions
* 1,6-Anhydro-N-acetyl-beta-muramate => N-Acetylmuramic acid 6-phosphate. ATP + 1,6-Anhydro-N-acetyl-beta-muramate + H2O <=> ADP + N-Acetylmuramic acid 6-phosphate (R12755, EC 2.7.1.170). Catalysed by anhydro-N-acetylmuramic acid kinase: CI789_08845.
* alpha-D-Galactose => alpha-D-Galactose 1-phosphate. ATP + alpha-D-Galactose <=> ADP + alpha-D-Galactose 1-phosphate (R01092, EC 2.7.1.6). Catalysed by galactokinase: CI789_12140.
* UDP-glucose <=> UDP-alpha-D-galactose (R00291, EC 5.1.3.2). Catalysed by UDP-glucose 4-epimerase: galE (CI789_04060).
* D-Glucosamine 6-phosphate => D-Fructose 6-phosphate. D-Glucosamine 6-phosphate + H2O <=> D-Fructose 6-phosphate + Ammonia (R00765, EC 3.5.99.6). Catalysed by glucosamine-6-phosphate deaminase: CI789_12490, CI789_22305.
* UDP-N-acetyl-alpha-D-glucosamine <=> UDP-N-acetyl-D-mannosamine (R00420, EC 5.1.3.14). Catalysed by UDP-N-acetylglucosamine 2-epimerase (non-hydrolysing): CI789_17740.
* N-Acetyl-D-glucosamine 6-phosphate => D-Glucosamine 6-phosphate. N-Acetyl-D-glucosamine 6-phosphate + H2O <=> D-Glucosamine 6-phosphate + Acetate (R02059, EC 3.5.1.25). Catalysed by N-acetylglucosamine-6-phosphate deacetylase: CI789_12495, CI789_22310.
* N-Acetyl-D-glucosamine => N-Acetyl-D-glucosamine 6-phosphate. Protein N(pi)-phospho-L-histidine + N-Acetyl-D-glucosamine <=> Protein histidine + N-Acetyl-D-glucosamine 6-phosphate (R05199, EC 2.7.1.193). Catalysed by sugar PTS system EIIA component: CI789_01985; N-acetylglucosamine PTS system EIICBA or EIICB component: CI789_12485.
* D-Glucosamine => D-Glucosamine 6-phosphate. ATP + D-Glucosamine <=> ADP + D-Glucosamine 6-phosphate (R01961, EC 2.7.1.8). Catalysed by glucosamine kinase: CI789_07890.
* Chitobiose => N-Acetyl-D-glucosamine. Chitobiose + H2O <=> 2 N-Acetyl-D-glucosamine (R00022, EC 3.2.1.52). Catalysed by beta-N-acetylhexosaminidase: CI789_10255.
* N-Acetylmuramic acid 6-phosphate <=> N-Acetyl-D-glucosamine 6-phosphate. (R)-Lactate + N-Acetyl-D-glucosamine 6-phosphate <=> N-Acetylmuramic acid 6-phosphate + H2O (R08555, EC 4.2.1.126). Catalysed by N-acetylmuramic acid 6-phosphate etherase: murQ (CI789_01340).
* N-Acetylmuramate => N-Acetylmuramic acid 6-phosphate. N-Acetylmuramate + Protein N(pi)-phospho-L-histidine <=> N-Acetylmuramic acid 6-phosphate + Protein histidine (R08559, EC 2.7.1.192). Catalysed by sugar PTS system EIIA component: CI789_01985.
* alpha-D-Glucose 6-phosphate <=> beta-D-Fructose 6-phosphate (R02740, EC 5.3.1.9). Catalysed by glucose-6-phosphate isomerase: CI789_17165.
* alpha-D-Glucose 6-phosphate <=> D-Fructose 6-phosphate (R13199, EC 5.3.1.9). Catalysed by glucose-6-phosphate isomerase: CI789_17165.
* D-Glucose 1-phosphate <=> ADP-glucose. ATP + D-Glucose 1-phosphate <=> Diphosphate + ADP-glucose (R00948, EC 2.7.7.27). Catalysed by glucose-1-phosphate adenylyltransferase: glgC (CI789_20090).
* D-Mannose => D-Mannose 6-phosphate. Protein N(pi)-phospho-L-histidine + D-Mannose <=> Protein histidine + D-Mannose 6-phosphate (R02630, EC 2.7.1.191). Catalysed by mannose PTS system EIIAB component: CI789_06890; mannose PTS system EIIC component: CI789_06885; mannose PTS system EIID component: CI789_06880.
* D-Fructose => D-Fructose 6-phosphate. ATP + D-Fructose <=> ADP + D-Fructose 6-phosphate (R00760, EC 2.7.1.4). Catalysed by fructokinase: CI789_09385, CI789_13790.
* D-Glucose => alpha-D-Glucose 6-phosphate. Protein N(pi)-phospho-L-histidine + D-Glucose <=> Protein histidine + alpha-D-Glucose 6-phosphate (R02738, EC 2.7.1.199). Catalysed by sugar PTS system EIIA component: CI789_01985; glucose PTS system EIICB or EIICBA component: CI789_10290; maltose/glucose PTS system EIICB component: CI789_07440, CI789_08655; glucose PTS system EIICBA or EIICB component: CI789_06350.

## Other genes on the map
* CI789_17735: UDP-N-acetyl-D-mannosamine dehydrogenase [K02472; EC 1.1.1.336]
* CI789_12800: bifunctional UDP-4-amino-4-deoxy-L-arabinose formyltransferase/UDP-glucuronic acid oxidase ArnA [K10011; EC 2.1.2.13, 1.1.1.305]
* CI789_12810: UDP-4-amino-4-deoxy-L-arabinose--oxoglutarate aminotransferase [K07806; EC 2.6.1.87]
* CI789_12805: undecaprenyl-phosphate 4-deoxy-4-formamido-L-arabinose transferase [K10012; EC 2.4.2.53]
* CI789_12795: 4-deoxy-4-formamido-L-arabinose-phosphoundecaprenol deformylase [K13014; EC 3.5.1.-]

## Modules complete in this genome
* UDP-GlcNAc biosynthesis, prokaryotes, Fru-6P => UDP-GlcNAc (M00909)
* UDP-MurNAc biosynthesis, Fru-6P => UDP-MurNAc (M00995)
* UDP-GlcA/GalA biosynthesis, UDP-Glc => UDP-GlcA => UDP-GalA (M00999)
* GDP-Man biosynthesis, Fru-6P => GDP-Man (M01000)
